MapMan bin: Protein translocation > peroxisome > importomer translocation system > cargo-receptor system
Species: Eragrostis curvula
Database: MapMan bin assignment (PLAZA 5.0)
Identifier: 23.4.1.1
Parent bin: Protein translocation > peroxisome > importomer translocation system
Child terms with annotated genes: Protein translocation > peroxisome > importomer translocation system > cargo-receptor system > component Pex5 (2)

Protein translocation > peroxisome > importomer translocation system > cargo-receptor system > component Pex5 (2):
EJB05_48467, EJB05_48430
